# Phytohormone action > signalling peptides > NCRP (non-cysteine-rich-peptide) category > CLE-TDIF-peptide activity > TDIF-precursor polypeptide

Organism: Brachypodium distachyon
Source: MapMan bin assignment (PLAZA 5.0)

Genes assigned to this bin (1):
- Bradi3g54935

Identifier: 11.10.1.9.1
Parent bin: Phytohormone action > signalling peptides > NCRP (non-cysteine-rich-peptide) category > CLE-TDIF-peptide activity
